Organism: Caenorhabditis elegans

Inferred computationally, by protein orthology, from the curated human pathway; names of forms and residue numbers follow that pathway's proteins.

Steps (the source gives no order):

Step 1: FMO1:FAD N-oxidises TAM
Reaction: O2 + NADPH + TAM + H+ -> NADP+ + TAMO + H2O
Location: endoplasmic reticulum lumen
Catalysed by: FMO1:FAD [endoplasmic reticulum membrane], N,N-dimethylaniline monooxygenase activity (EC 1.14.13.8)
Where:
  TAM = tamoxifen [Guide to Pharmacology:1016]
  TAMO = tamoxifen N-oxide
  FMO1:FAD = complex of Homologues of FMO1, FAD
  Homologues of FMO1 = any of fmo-2, fmo-3, fmo-5, fmo-4, fmo-1
Evidence (PubMed): 15987777

Step 2: FMO2:FAD:Mg2+ S-oxidises MTZ
Reaction: MTZ + O2 + NADPH + H+ -> NADP+ + MTZ-SOX + H2O
Location: endoplasmic reticulum lumen
Catalysed by: FMO2:FAD:Mg2+ [endoplasmic reticulum membrane], monooxygenase activity
Where:
  MTZ = methimazole
  MTZ-SOX = methimazole S-oxide
  FMO2:FAD:Mg2+ = complex of Mg2+, Homologues of FMO2, FAD
  Homologues of FMO2 = any of fmo-2, fmo-3, fmo-5, fmo-4, fmo-1
Evidence (PubMed): 11744609

Step 3: FMO3:FAD N-oxidises TMA to TMAO
Reaction: O2 + NADPH + TMA + H+ -> NADP+ + H2O + TMAO
Location: endoplasmic reticulum lumen
Catalysed by: FMO3:FAD [endoplasmic reticulum membrane], N,N-dimethylaniline monooxygenase activity (EC 1.14.13.8)
Where:
  TMA = trimethylamine
  TMAO = trimethylamine N-oxide
  FMO3:FAD = complex of Homologues of FMO3, FAD
  Homologues of FMO3 = any of fmo-2, fmo-3, fmo-5, fmo-4, fmo-1
Evidence (PubMed): 9536088, 5048998, 23563705, 4195988

Participating genes (5): fmo-1, fmo-2, fmo-3, fmo-4, fmo-5

Name of the pathway: FMO oxidises nucleophiles
Reactome R-CEL-217271; GO: xenobiotic metabolic process (GO:0006805)

Parent pathway: Phase I - Functionalization of compounds

Evidence (PubMed): 12951812, 15922018